Arginine and proline metabolism - Methylomonas rapida
KEGG pathway mrp00330
Organism: Methylomonas rapida (Prokaryotes > Bacteria > other Gammaproteobacteria > Methylomonas)
Genes are placed on KEGG's reference pathway by orthology. The organism may not use every step.
Only part of this genome's gene assignments is listed here.
Class: Metabolism > Amino acid metabolism

Proline biosynthesis, glutamate => proline (module M00015, complete in this genome):
1. L-Glutamate => L-Glutamyl 5-phosphate. ATP + L-Glutamate <=> ADP + L-Glutamyl 5-phosphate (R00239, EC 2.7.2.11). Catalysed by glutamate 5-kinase: proB (NM686_017420).
2. L-Glutamyl 5-phosphate => L-Glutamate 5-semialdehyde. Reaction R03313.
3. L-Glutamate 5-semialdehyde <=> (S)-1-Pyrroline-5-carboxylate. L-Glutamate 5-semialdehyde <=> (S)-1-Pyrroline-5-carboxylate + H2O (R03314). Non-enzymatic.
4. (S)-1-Pyrroline-5-carboxylate <=> L-Proline. L-Proline + NADP+ <=> (S)-1-Pyrroline-5-carboxylate + NADPH + H+ (R01251, EC 1.5.1.2). Catalysed by pyrroline-5-carboxylate reductase: proC (NM686_017275).

Proline degradation, proline => glutamate (module M00970, complete in this genome):
1. L-Proline => (S)-1-Pyrroline-5-carboxylate. L-Proline + Quinone <=> (S)-1-Pyrroline-5-carboxylate + Hydroquinone (R01253, EC 1.5.5.2). Catalysed by RHH-type transcriptional regulator, proline utilization regulon repressor / proline dehydrogenase / delta 1-pyrroline-5-carboxylate dehydrogenase: putA (NM686_005110).
2. (S)-1-Pyrroline-5-carboxylate <=> L-Glutamate 5-semialdehyde. L-Glutamate 5-semialdehyde <=> (S)-1-Pyrroline-5-carboxylate + H2O (R03314). Non-enzymatic.
3. L-Glutamate 5-semialdehyde => L-Glutamate. L-Glutamate 5-semialdehyde + NADP+ + H2O <=> L-Glutamate + NADPH + H+ (R13148, EC 1.2.1.88). Catalysed by RHH-type transcriptional regulator, proline utilization regulon repressor / proline dehydrogenase / delta 1-pyrroline-5-carboxylate dehydrogenase: putA.

Polyamine biosynthesis, arginine => agmatine => putrescine => spermidine (module M00133, partly present):
1. L-Arginine => Agmatine. L-Arginine <=> Agmatine + CO2 (R00566, EC 4.1.1.19). Catalysed by arginine decarboxylase: speA (NM686_000295).
2. Agmatine => Putrescine. Reaction R01157.
3. New starting compound: S-Adenosyl-L-methionine => S-Adenosylmethioninamine. S-Adenosyl-L-methionine + H+ <=> S-Adenosylmethioninamine + CO2 (R00178, EC 4.1.1.50). Catalysed by S-adenosylmethionine decarboxylase: speD (NM686_021425).
4. S-Adenosylmethioninamine + Putrescine => Spermidine. S-Adenosylmethioninamine + Putrescine <=> 5'-Methylthioadenosine + Spermidine (R01920, EC 2.5.1.16). Catalysed by spermidine synthase: speE (NM686_000300), NM686_011415.

Further reactions:
(S)-1-Pyrroline-5-carboxylate <=> L-Proline. L-Proline + NAD+ <=> (S)-1-Pyrroline-5-carboxylate + NADH + H+ (R01248, EC 1.5.1.2). Catalysed by pyrroline-5-carboxylate reductase: proC.
4-Guanidinobutanamide => 4-Guanidinobutanoate. 4-Guanidinobutanamide + H2O <=> 4-Guanidinobutanoate + Ammonia (R03180, EC 3.5.1.4). Catalysed by amidase: NM686_006025.
N-Carbamoylputrescine => Putrescine. N-Carbamoylputrescine + H2O <=> Putrescine + CO2 + Ammonia (R01152, EC 3.5.1.53). Catalysed by N-carbamoylputrescine amidase: NM686_006630.
L-Glutamate 5-semialdehyde => L-Glutamate. L-Glutamate 5-semialdehyde + NAD+ + H2O <=> L-Glutamate + NADH + H+ (R00245, EC 1.2.1.88). Catalysed by RHH-type transcriptional regulator, proline utilization regulon repressor / proline dehydrogenase / delta 1-pyrroline-5-carboxylate dehydrogenase: putA.
(S)-1-Pyrroline-5-carboxylate => L-Glutamate. (S)-1-Pyrroline-5-carboxylate + NAD+ + 2 H2O <=> L-Glutamate + NADH + H+ (R00707, EC 1.2.1.88). Catalysed by RHH-type transcriptional regulator, proline utilization regulon repressor / proline dehydrogenase / delta 1-pyrroline-5-carboxylate dehydrogenase: putA.
L-1-Pyrroline-3-hydroxy-5-carboxylate => Hydroxyproline. Hydroxyproline + NAD+ <=> L-1-Pyrroline-3-hydroxy-5-carboxylate + NADH + H+ (R03291, EC 1.5.1.2). Catalysed by pyrroline-5-carboxylate reductase: proC.
L-1-Pyrroline-3-hydroxy-5-carboxylate => Hydroxyproline. Hydroxyproline + NADP+ <=> L-1-Pyrroline-3-hydroxy-5-carboxylate + NADPH + H+ (R03293, EC 1.5.1.2). Catalysed by pyrroline-5-carboxylate reductase: proC.
L-4-Hydroxyglutamate semialdehyde => L-erythro-4-Hydroxyglutamate. L-erythro-4-Hydroxyglutamate + NADH + H+ <=> L-4-Hydroxyglutamate semialdehyde + NAD+ + H2O (R05051, EC 1.2.1.88). Catalysed by RHH-type transcriptional regulator, proline utilization regulon repressor / proline dehydrogenase / delta 1-pyrroline-5-carboxylate dehydrogenase: putA.
L-erythro-4-Hydroxyglutamate => (4R)-4-Hydroxy-2-oxoglutarate. L-erythro-4-Hydroxyglutamate + 2-Oxoglutarate <=> (4R)-4-Hydroxy-2-oxoglutarate + L-Glutamate (R05052, EC 2.6.1.1). Catalysed by aspartate aminotransferase: NM686_010380.
L-1-Pyrroline-3-hydroxy-5-carboxylate => L-erythro-4-Hydroxyglutamate. L-1-Pyrroline-3-hydroxy-5-carboxylate + NAD+ + 2 H2O <=> L-erythro-4-Hydroxyglutamate + NADH + H+ (R04444, EC 1.2.1.88). Catalysed by RHH-type transcriptional regulator, proline utilization regulon repressor / proline dehydrogenase / delta 1-pyrroline-5-carboxylate dehydrogenase: putA.
L-1-Pyrroline-3-hydroxy-5-carboxylate => L-erythro-4-Hydroxyglutamate. L-1-Pyrroline-3-hydroxy-5-carboxylate + NADP+ + 2 H2O <=> L-erythro-4-Hydroxyglutamate + NADPH + H+ (R04445, EC 1.2.1.88). Catalysed by RHH-type transcriptional regulator, proline utilization regulon repressor / proline dehydrogenase / delta 1-pyrroline-5-carboxylate dehydrogenase: putA.
Peptide => L-Proline. Peptide + H2O <=> L-Proline + Peptide (R00135, EC 3.4.11.5). Catalysed by proline iminopeptidase: pip (NM686_019245).

Modules complete in this genome:
Proline biosynthesis, glutamate => proline (M00015)
Proline degradation, proline => glutamate (M00970)
